# beta-Lactam resistance - Reinekea forsetii
KEGG pathway rfo01501
Organism: Reinekea forsetii (Prokaryotes > Bacteria > other Gammaproteobacteria > Reinekea)
The steps and any description are KEGG's general ones. This genome's genes are matched to them by orthology.
Class: Human Diseases > Drug resistance: antimicrobial

Interactions and regulation (reference wiring, genes placed by orthology):
  Key: -> activation, -| inhibition, => induced expression, =| repressed expression, --- binding, -+- dissociation, ..> indirect effect, -/- lost interaction, ... state change.
  beta-Lactam antibiotics -| REIFOR_00488 [mrcA]; REIFOR_02640 [mrdA]; ftsI; REIFOR_00304 [tolC]
  beta-Lactam antibiotics -> oppA group (oppA, oppB, oppC, oppD, oppF) (indirect effect)

Genes:
  oppA (REIFOR_02712): oligopeptide ABC transporter, periplasmic oligopeptide-binding protein OppA [K15580]
  oppB (REIFOR_02713): oligopeptide transport system permease protein OppB [K15581]
  oppC (REIFOR_02714): oligopeptide transport system permease protein OppC [K15582]
  oppD (REIFOR_02715): oligopeptide transport ATP-binding protein OppD [K15583]
  oppF (REIFOR_02716): oligopeptide transport ATP-binding protein OppF [K10823]
  REIFOR_00304: type I secretion outer membrane protein, TolC precursor [K12340]
  REIFOR_00488: penicillin-binding protein 1A, GT51 family [K05366; EC 2.4.99.28, 3.4.16.4]
  REIFOR_02640: penicillin-binding protein 2 (PBP-2) [K05515; EC 3.4.16.4]
  ftsI (REIFOR_02677): cell division protein FtsI (peptidoglycan synthetase) [K03587; EC 3.4.16.4]
